Organism: Pangasianodon hypophthalmus. Proteins placed by automatic annotation (unreviewed entries).

Other members. Genes: PHYPO_G00144480 (A0A5N5K335), PHYPO_G00060240 (A0A5N5M1P7), PHYPO_G00026670 (A0A5N5MWL7), PHYPO_G00193740 (A0A5N5PIA9)

Pathway: glycogen metabolism (glycan biosynthesis) in Pangasianodon hypophthalmus.
